UDP-N-acetyl-alpha-D-glucosamine biosynthesis in Paenibacillus glacialis

Class: Nucleotide-sugar biosynthesis. Proteins placed by automatic annotation (unreviewed entries).

Sub-pathway: UDP-N-acetyl-alpha-D-glucosamine from N-acetyl-alpha-D-glucosamine 1-phosphate
Step 1 of 1: UDP-N-acetylglucosamine diphosphorylase (EC 2.7.7.23); glucosamine-1-phosphate N-acetyltransferase (EC 2.3.1.157). Genes: glmU (PGLA_11435, A0A162KA25)
  N-acetyl-alpha-D-glucosamine 1-phosphate + UTP + H(+) = UDP-N-acetyl-alpha-D-glucosamine + diphosphate [RHEA:13509]
  alpha-D-glucosamine 1-phosphate + acetyl-CoA = N-acetyl-alpha-D-glucosamine 1-phosphate + CoA + H(+) [RHEA:13725]
